Organism: Blastococcus colisei. Proteins placed by automatic annotation (unreviewed entries).

Sub-pathway: UDP from UMP (UMPK route)
Step 1 of 1: UMP kinase (EC 2.7.4.22). Genes: pyrH (FHU33_1255, A0A543PCW0)
  UMP + ATP = UDP + ADP [RHEA:24400]

Sub-pathway: CTP from UDP
Step 2 of 2: CTP synthase (glutamine hydrolyzing) (EC 6.3.4.2). Genes: pyrG (FHU33_2578, A0A543PGE9)
  UTP + L-glutamine + ATP + H2O = CTP + L-glutamate + ADP + phosphate + 2 H(+) [RHEA:26426]
  UTP + NH4(+) + ATP = CTP + ADP + phosphate + 2 H(+) [RHEA:16597]
  L-glutamine + H2O = L-glutamate + NH4(+) [RHEA:15889]

Pathway: CTP biosynthesis via de novo pathway (pyrimidine metabolism) in Blastococcus colisei.
